A KEGG organism pathway
Organism: Trachypithecus francoisi (Francois's langur) (Eukaryotes > Animals > Mammals > Primates)
Genes are placed on KEGG's reference pathway by orthology. The organism may not use every step.

Reaction sequence 1:
Step 1: Pyruvate + Thiamin diphosphate => 2-(alpha-Hydroxyethyl)thiamine diphosphate. Pyruvate + Thiamin diphosphate <=> 2-(alpha-Hydroxyethyl)thiamine diphosphate + CO2 (R00014, EC 1.2.4.1). Catalysed by pyruvate dehydrogenase E1 component subunit alpha: PDHA1 (117078518), PDHA2 (117086397); pyruvate dehydrogenase E1 component subunit beta: PDHB (117083059).
Step 2: 2-(alpha-Hydroxyethyl)thiamine diphosphate + Enzyme N6-(lipoyl)lysine <=> [Dihydrolipoyllysine-residue acetyltransferase] S-acetyldihydrolipoyllysine + Thiamin diphosphate (R03270, EC 1.2.4.1). Catalysed by pyruvate dehydrogenase E1 component subunit alpha: PDHA1, PDHA2; pyruvate dehydrogenase E1 component subunit beta: PDHB.
Step 3: [Dihydrolipoyllysine-residue acetyltransferase] S-acetyldihydrolipoyllysine <=> Acetyl-CoA + Enzyme N6-(dihydrolipoyl)lysine. Acetyl-CoA + Enzyme N6-(dihydrolipoyl)lysine <=> CoA + [Dihydrolipoyllysine-residue acetyltransferase] S-acetyldihydrolipoyllysine (R02569, EC 2.3.1.12). Catalysed by pyruvate dehydrogenase E2 component (dihydrolipoyllysine-residue acetyltransferase): DLAT (117065165).
  Alternative to steps 1-3: Pyruvate => Acetyl-CoA. Pyruvate + CoA + NAD+ <=> Acetyl-CoA + CO2 + NADH + H+ (R00209, EC 1.2.1.104). Catalysed by pyruvate dehydrogenase E1 component subunit alpha: PDHA1, PDHA2; pyruvate dehydrogenase E1 component subunit beta: PDHB; dihydrolipoyl dehydrogenase: DLD (117073372); pyruvate dehydrogenase E2 component (dihydrolipoyllysine-residue acetyltransferase): DLAT.
Step 4: Enzyme N6-(dihydrolipoyl)lysine <=> Enzyme N6-(lipoyl)lysine. Enzyme N6-(dihydrolipoyl)lysine + NAD+ <=> Enzyme N6-(lipoyl)lysine + NADH + H+ (R07618, EC 1.8.1.4). Catalysed by dihydrolipoyl dehydrogenase: DLD.

Further reactions:
  (S)-Malate <=> Pyruvate + CO2. (S)-Malate + NADP+ <=> Pyruvate + CO2 + NADPH + H+ (R00216, EC 1.1.1.40). Catalysed by malate dehydrogenase (oxaloacetate-decarboxylating)(NADP+): ME1 (117097561), ME3 (117081157).
  Oxaloacetate <=> (S)-Malate. (S)-Malate + NAD+ <=> Oxaloacetate + NADH + H+ (R00342, EC 1.1.1.37). Catalysed by malate dehydrogenase: MDH1 (117099720); malate dehydrogenase: 117069587, MDH2 (117072477), 117074680.
  Phosphoenolpyruvate => Pyruvate. ATP + Pyruvate <=> ADP + Phosphoenolpyruvate (R00200, EC 2.7.1.40). Catalysed by pyruvate kinase: PKM (117070409); pyruvate kinase isozymes R/L: PKLR (117074608).
  Acetyl phosphate => Acetate. Acetyl phosphate + H2O <=> Acetate + Orthophosphate (R00317, EC 3.6.1.7). Catalysed by acylphosphatase: ACYP1 (117069321), 117098001, ACYP2 (117062305).
  Acetyl-CoA => Acetate. Acetyl-CoA + H2O <=> CoA + Acetate (R00227, EC 3.1.2.1). Catalysed by acetyl-CoA hydrolase: ACOT12 (117064963).
  Acetate <=> Acetyl adenylate. ATP + Acetate <=> Diphosphate + Acetyl adenylate (R00316, EC 6.2.1.1). Catalysed by acetyl-CoA synthetase: ACSS2 (117068682), ACSS1 (117068340).
  Acetyl adenylate <=> Acetyl-CoA. Acetyl adenylate + CoA <=> AMP + Acetyl-CoA (R00236, EC 6.2.1.1). Catalysed by acetyl-CoA synthetase: ACSS2, ACSS1.
  Acetyl-CoA => Acetoacetyl-CoA. 2 Acetyl-CoA <=> CoA + Acetoacetyl-CoA (R00238, EC 2.3.1.9). Catalysed by acetyl-CoA C-acetyltransferase: ACAT2 (117096926), ACAT1 (117081545), 117064789.
  (S)-Malate <=> Pyruvate. (S)-Malate + NAD+ <=> Pyruvate + CO2 + NADH + H+ (R00214, EC 1.1.1.38). Catalysed by malate dehydrogenase (oxaloacetate-decarboxylating): ME2 (117063895).
  Pyruvate => Oxaloacetate. ATP + Pyruvate + HCO3- <=> ADP + Orthophosphate + Oxaloacetate (R00344, EC 6.4.1.1). Catalysed by pyruvate carboxylase: PC (117081547).
  Acetyl-CoA => Malonyl-CoA. ATP + Acetyl-CoA + HCO3- <=> ADP + Orthophosphate + Malonyl-CoA (R00742, EC 6.4.1.2). Catalysed by acetyl-CoA carboxylase / biotin carboxylase 2: ACACB (117089443); acetyl-CoA carboxylase / biotin carboxylase 1: ACACA (117067361).
  (R)-Lactate => Pyruvate. (R)-Lactate + 2 Ferricytochrome c <=> Pyruvate + 2 Ferrocytochrome c + 2 H+ (R00197, EC 1.1.2.4). Catalysed by D-lactate dehydrogenase (cytochrome): LDHD (117088052).
  Phosphoenolpyruvate => Pyruvate. Nucleoside triphosphate + Pyruvate <=> NDP + Phosphoenolpyruvate (R02320, EC 2.7.1.40). Catalysed by pyruvate kinase: PKM; pyruvate kinase isozymes R/L: PKLR.
  Oxaloacetate <=> Phosphoenolpyruvate. GTP + Oxaloacetate <=> GDP + Phosphoenolpyruvate + CO2 (R00431, EC 4.1.1.32). Catalysed by phosphoenolpyruvate carboxykinase (GTP): PCK1 (117068976), PCK2 (117069918).
  Oxaloacetate <=> Phosphoenolpyruvate. ITP + Oxaloacetate <=> IDP + Phosphoenolpyruvate + CO2 (R00726, EC 4.1.1.32). Catalysed by phosphoenolpyruvate carboxykinase (GTP): PCK1, PCK2.
  (S)-Malate <=> Fumarate. (S)-Malate <=> Fumarate + H2O (R01082, EC 4.2.1.2). Catalysed by fumarate hydratase, class II: 117070004, 117062307, FH (117074590).
  (S)-Lactate <=> Pyruvate. (S)-Lactate + NAD+ <=> Pyruvate + NADH + H+ (R00703, EC 1.1.1.27). Catalysed by L-lactate dehydrogenase: LDHAL6B (117070580), LDHAL6A (117079830), 117070781, 117098429, 117071570, LDHB (117090401), LDHC (117081626), LDHA (117081627), 117083627, 117076309, 117076842.
  Ethanol <=> Acetaldehyde. Ethanol + NADP+ <=> Acetaldehyde + NADPH + H+ (R00746, EC 1.1.1.2). Catalysed by alcohol dehydrogenase (NADP+): AKR1A1 (117092674).
  Acetaldehyde <=> Acetate. Acetaldehyde + NAD+ + H2O <=> Acetate + NADH + H+ (R00710, EC 1.2.1.3). Catalysed by aldehyde dehydrogenase (NAD+): ALDH3A2 (117070760), ALDH2 (117089390), ALDH1B1 (117098960), ALDH16A1 (117091571); aldehyde dehydrogenase family 9 member A1: ALDH9A1 (117074300); aldehyde dehydrogenase family 7 member A1: ALDH7A1 (117065947), 117083919.
  Ethanol <=> Acetaldehyde. Ethanol + NAD+ <=> Acetaldehyde + NADH + H+ (R00754, EC 1.1.1.1). Catalysed by S-(hydroxymethyl)glutathione dehydrogenase / alcohol dehydrogenase: 117093840, ADH5 (117085705); alcohol dehydrogenase 1/7: 117064050, 117064054, 117064058, ADH7 (117064063), 117085707; alcohol dehydrogenase 6: ADH6 (117084919); alcohol dehydrogenase 4: ADH4 (117085704).
  (R)-S-Lactoylglutathione => (R)-Lactate. (R)-S-Lactoylglutathione + H2O <=> Glutathione + (R)-Lactate (R01736, EC 3.1.2.6). Catalysed by hydroxyacylglutathione hydrolase: HAGH (117097834).
  (R)-Lactaldehyde <=> Methylglyoxal. (R)-Lactaldehyde + NAD+ <=> Methylglyoxal + NADH + H+ (R02527, EC 1.1.1.79). Catalysed by glyoxylate/hydroxypyruvate reductase: GRHPR (117098976).
  (R)-S-Lactoylglutathione <=> Methylglyoxal. (R)-S-Lactoylglutathione <=> Glutathione + Methylglyoxal (R02530, EC 4.4.1.5). Catalysed by lactoylglutathione lyase: GLO1 (117087163).

Compounds on the reference map, across all species:
Pyruvate; Acetyl-CoA; Acetate; Oxaloacetate; Succinate; Formate; Thiamin diphosphate; Phosphoenolpyruvate; Malonyl-CoA; Acetaldehyde; Fumarate; (S)-Malate; (S)-Lactate; Acetyl phosphate; (R)-Lactate; Acetoacetyl-CoA; (S)-Lactaldehyde; Ethanol; Methylglyoxal; (R)-Lactaldehyde; (R)-2-Hydroxybutane-1,2,4-tricarboxylate; (R)-2-Ethylmalate; alpha-Isopropylmalate; Acetylenedicarboxylate; (R)-S-Lactoylglutathione; 2-Hydroxyethylenedicarboxylate; 2-(alpha-Hydroxyethyl)thiamine diphosphate; Acetyl adenylate; 2-Propylmalate; Enzyme N6-(lipoyl)lysine; Enzyme N6-(dihydrolipoyl)lysine; [Dihydrolipoyllysine-residue acetyltransferase] S-acetyldihydrolipoyllysine

This pathway is Pyruvate metabolism - Trachypithecus francoisi (Francois's langur).
KEGG pathway tfn00620
Class: Metabolism > Carbohydrate metabolism

Modules complete in this genome:
  Pyruvate oxidation, pyruvate => acetyl-CoA (M00307)

Related pathways:
  Glycolysis / Gluconeogenesis; Citrate cycle (TCA cycle); Fatty acid biosynthesis; Alanine, aspartate and glutamate metabolism; Glycine, serine and threonine metabolism; Valine, leucine and isoleucine biosynthesis; Glyoxylate and dicarboxylate metabolism; Propanoate metabolism; Butanoate metabolism; Nicotinate and nicotinamide metabolism
